L-threonine biosynthesis in Paenibacillus psychroresistens

Class: Amino-acid biosynthesis. Proteins placed by automatic annotation (unreviewed entries).

Sub-pathway: L-threonine from L-aspartate
Step 1 of 5: aspartate kinase (EC 2.7.2.4). Genes: dapG (EHS13_16050, A0A6B8RKK5), EHS13_20615 (A0A6B8RM72)
  L-aspartate + ATP = 4-phospho-L-aspartate + ADP [RHEA:23776]
Step 2 of 5: aspartate-semialdehyde dehydrogenase (EC 1.2.1.11). Genes: asd (EHS13_16045, A0A6B8RL60)
  L-aspartate 4-semialdehyde + phosphate + NADP(+) = 4-phospho-L-aspartate + NADPH + H(+) [RHEA:24284]
Step 3 of 5: homoserine dehydrogenase (EC 1.1.1.3). Genes: EHS13_11195 (A0A6B8RJB1)
  L-homoserine + NADP(+) = L-aspartate 4-semialdehyde + NADPH + H(+) [RHEA:15761]
Step 4 of 5: homoserine kinase (EC 2.7.1.39). Genes: thrB (EHS13_11200, A0A6B8RH44)
  L-homoserine + ATP = O-phospho-L-homoserine + ADP + H(+) [RHEA:13985]
Step 5 of 5: threonine synthase (EC 4.2.3.1). Genes: thrC (EHS13_28535, A0A6B8RSL1), EHS13_34855 (A0A6B8RVL6)
  O-phospho-L-homoserine + H2O = L-threonine + phosphate [RHEA:10840]
